Butanoate metabolism in Anaerotruncus massiliensis (ex Liu et al. 2021)

Class: Lipid metabolism. Proteins placed by automatic annotation (unreviewed entries).

Other members. Genes: D4A47_05440 (A0A498CZJ9)
